Organism: Martinezella paranaensis. Proteins placed by automatic annotation (unreviewed entries).

Sub-pathway: UDP from UMP (UMPK route)
Step 1 of 1: UMP kinase (EC 2.7.4.22). Genes: pyrH (GGD50_001021, A0A7W8XNE4)
  UMP + ATP = UDP + ADP [RHEA:24400]

Sub-pathway: CTP from UDP
Step 2 of 2: CTP synthase (glutamine hydrolyzing) (EC 6.3.4.2). Genes: pyrG (GGD50_001170, A0A7W8XND2)
  UTP + L-glutamine + ATP + H2O = CTP + L-glutamate + ADP + phosphate + 2 H(+) [RHEA:26426]
  UTP + NH4(+) + ATP = CTP + ADP + phosphate + 2 H(+) [RHEA:16597]
  L-glutamine + H2O = L-glutamate + NH4(+) [RHEA:15889]

Pathway: CTP biosynthesis via de novo pathway (pyrimidine metabolism) in Martinezella paranaensis.
